A KEGG organism pathway
Organism: Leptospira weilii (Prokaryotes > Bacteria > Spirochaetota > Leptospira)
Projected from a reference pathway through KEGG orthologs, so not all of it need apply to this organism.

[Genes]
htpG (FHG68_19705): molecular chaperone HtpG [K04079]
FHG68_08175: Hsp20/alpha crystallin family protein [K13993]
FHG68_08180: Hsp20/alpha crystallin family protein [K13993]

Name of this pathway: Protein processing in endoplasmic reticulum - Leptospira weilii
KEGG pathway lwl04141
Class: Genetic Information Processing > Folding, sorting and degradation
